# B4FLW5
Organism: Zea mays

Receptors in cell-cell communication lists:
1. A0A3L6DCB3: listed by PlantPhoneDB; from orthologs
2. A0A3L6DCT9: listed by PlantPhoneDB; from orthologs
3. A0A3L6DIG4: listed by PlantPhoneDB; from orthologs
4. A0A3L6FSD5: listed by PlantPhoneDB; from orthologs
5. LOC100193715: listed by PlantPhoneDB; from orthologs
6. LOC103639167: listed by PlantPhoneDB; from orthologs
7. LOC103645929: listed by PlantPhoneDB; from orthologs